# RNA processing > mRNA sequestration > mRNA-binding regulatory factor (TZF)

Organism: Quercus lobata
Source: MapMan bin assignment (PLAZA 5.0)

Genes assigned to this bin (8):
QL02p001846, LOC115954907, OXS2, LOC115975460, OZF2, QL09p027790, LOC115984082, LOC115989672

Identifier: 16.8.2
Parent bin: RNA processing > mRNA sequestration
